Organism: Nocardioides szechwanensis. Proteins placed by automatic annotation (unreviewed entries).

Member: phosphatidylglycerol--prolipoprotein diacylglyceryl transferase (EC 2.5.1.145). Genes: lgt (SAMN05192576_0812, A0A1G9VN47)
  L-cysteinyl-[prolipoprotein] + a 1,2-diacyl-sn-glycero-3-phospho-(1'-sn-glycerol) = an S-1,2-diacyl-sn-glyceryl-L-cysteinyl-[prolipoprotein] + sn-glycerol 1-phosphate + H(+) [RHEA:56712]

Pathway: lipoprotein biosynthesis (diacylglyceryl transfer) (protein modification) in Nocardioides szechwanensis.
